2608999.3 (emmamglass/ProbioticsAndWomensHealth): genome-scale metabolic model of Cupriavidus cauae
File 2608999.3.sbml in the GitHub repository emmamglass/ProbioticsAndWomensHealth.

The model has 1480 reactions, 1586 metabolites and 1769 genes. Metabolites by compartment: cytosol 1544, extracellular 42.
The model file names no subsystems; reactions are grouped by the subsystem or pathway that their identifiers have in BiGG, VMH, KEGG or MetaCyc, so a group may be only a fragment of its pathway.

Subsystems (reactions, genes):
- Reactions with no subsystem: 115, 247
- Purine metabolism: 84, 149
- Pyrimidine metabolism: 49, 59
- Exchange and demand reactions: 43, 0
- Fatty acid biosynthesis: 42, 63
- Arginine and proline metabolism: 37, 57
- Transport: 37, 0
- Glycine, serine and threonine metabolism: 33, 55
- Cysteine and methionine metabolism: 31, 37
- Porphyrin and chlorophyll metabolism: 29, 43
- Glycolysis / Gluconeogenesis: 28, 75
- Ubiquinone and other terpenoid-quinone biosynthesis: 26, 50
- Pentose phosphate pathway: 25, 38
- Glycerophospholipid metabolism: 25, 37
- Nicotinate and nicotinamide metabolism: 24, 46
- Alanine, aspartate and glutamate metabolism: 23, 39
- Valine, leucine and isoleucine degradation: 22, 66
- Fatty acid elongation: 21, 27
- Phenylalanine metabolism: 21, 69
- Metabolism of xenobiotics by cytochrome P450: 21, 25
- Benzoate degradation: 20, 48
- Glyoxylate and dicarboxylate metabolism: 19, 43
- Phenylalanine, tyrosine and tryptophan biosynthesis: 19, 29
- Tryptophan metabolism: 18, 28
- Folate biosynthesis: 18, 19
- Aminobenzoate degradation: 17, 26
- Pyruvate metabolism: 17, 41
- Valine, leucine and isoleucine biosynthesis: 17, 24
- Tyrosine metabolism: 16, 26
- Histidine metabolism: 16, 35
- Lipopolysaccharide biosynthesis: 16, 27
- Fructose and mannose metabolism: 15, 25
- Chlorocyclohexane and chlorobenzene degradation: 14, 17
- One carbon pool by folate: 14, 14
- Amino sugar and nucleotide sugar metabolism: 13, 17
- Citrate cycle (TCA cycle): 13, 29
- Propanoate metabolism: 13, 22
- Terpenoid backbone biosynthesis: 13, 15
- Pantothenate and CoA biosynthesis: 13, 26
- Lysine biosynthesis: 13, 30
- Vitamin B6 metabolism: 13, 15
- Starch and sucrose metabolism: 12, 17
- Naphthalene degradation: 12, 18
- Glutathione metabolism: 12, 24
- Butanoate metabolism: 11, 9
- Fatty Acid Degradation: 10, 75
- beta-Alanine metabolism: 10, 46
- Riboflavin metabolism: 10, 13
- Limonene and pinene degradation: 9, 24
- Drug metabolism - other enzymes: 9, 12
- Chloroalkane and chloroalkene degradation: 9, 22
- Ascorbate and aldarate metabolism: 9, 16
- Steroid hormone biosynthesis: 9, 6
- Caffeine metabolism: 9, 2
- Thiamine metabolism: 8, 10
- Methane metabolism: 8, 14
- Sulfur metabolism: 8, 21
- Nitrogen metabolism: 8, 21
- Arachidonic acid metabolism: 8, 6
- Carotenoid biosynthesis: 8, 3
- Biotin metabolism: 7, 14
- Glycerolipid metabolism: 7, 19
- Glucosinolate biosynthesis: 7, 5
- Streptomycin biosynthesis: 6, 11
- Primary bile acid biosynthesis: 6, 8
- Selenocompound metabolism: 6, 31
- Lysine degradation: 6, 8
- Pentose and glucuronate interconversions: 6, 21
- Taurine and hypotaurine metabolism: 6, 11
- Peptidoglycan biosynthesis: 6, 10
- Styrene degradation: 5, 11
- Drug metabolism - cytochrome P450: 5, 25
- C5-Branched dibasic acid metabolism: 5, 21
- Cyanoamino acid metabolism: 5, 9
- Xylene degradation: 5, 5
- Steroid degradation: 5, 7
- Polycyclic aromatic hydrocarbon degradation: 5, 3
- Inositol phosphate metabolism: 5, 6
- D-Glutamine and D-glutamate metabolism: 5, 7
- Ethylbenzene degradation: 5, 5
- Nitrotoluene degradation: 5, 5
- Geraniol degradation: 4, 15
- Toluene degradation: 4, 8
- Ether lipid metabolism: 4, 9
- Galactose metabolism: 4, 12
- Phosphonate and phosphinate metabolism: 4, 5
- D-Alanine metabolism: 4, 5
- Steroid biosynthesis: 4, 1
- Phenylpropanoid biosynthesis: 3, 5
- Penicillin and cephalosporin biosynthesis: 3, 5
- Fluorobenzoate degradation: 3, 8
- Retinol metabolism: 3, 12
- Caprolactam degradation: 3, 14
- fatty acid beta-oxidation II (peroxisome): 3, 29
- Carbon fixation pathways in prokaryotes: 3, 7
- Sphingolipid metabolism: 3, 5
- Novobiocin biosynthesis: 3, 4
- Biosynthesis of type II polyketide products: 3, 2
- alpha-Linolenic acid metabolism: 3, 3
- Lipoic acid metabolism: 3, 3
- Synthesis and degradation of ketone bodies: 3, 9
- phytyl diphosphate biosynthesis: 3, 1
- Monoterpenoid biosynthesis: 3, 1
- molybdenum cofactor biosynthesis: 2, 12
- Atrazine degradation: 2, 3
- N-Glycan biosynthesis: 2, 5
- Aminoacyl-tRNA biosynthesis: 2, 7
- Sesquiterpenoid and triterpenoid biosynthesis: 2, 2
- Butirosin and neomycin biosynthesis: 2, 4
- Carbon fixation in photosynthetic organisms: 2, 3
- D-Arginine and D-ornithine metabolism: 2, 1
- unsaturated, even numbered fatty acid beta-oxidation: 1, 9
- Biosynthesis of unsaturated fatty acids: 1, 27
- benzoyl-CoA degradation I (aerobic): 1, 2
- 4-hydroxyphenylacetate degradation: 1, 2
- rebeccamycin biosynthesis: 1, 1
- Kdo transfer to lipid IVA III (Chlamydia): 1, 3
- Dioxin degradation: 1, 1
- beta-alanine biosynthesis II: 1, 5
- enterobacterial common antigen biosynthesis: 1, 2
- cyanate degradation: 1, 7
- superpathway of cytosolic glycolysis (plants), pyruvate dehydrogenase and TCA cycle: 1, 8
- S-methyl-5'-thioadenosine degradation III: 1, 4
- Biosynthesis of type II polyketide backbone: 1, 1
- pyruvate fermentation to acetate and lactate I: 1, 10
- polymyxin resistance: 1, 1
- superpathway of seleno-compound metabolism: 1, 1
- glycerol degradation V: 1, 1
- mannosylfructose biosynthesis: 1, 1
- acetyl-CoA fermentation to butanoate II: 1, 2
- sulfide oxidation III (persulfide dioxygenase): 1, 2
- superpathway of (Kdo)2-lipid A biosynthesis: 1, 2
- Tropane, piperidine and pyridine alkaloid biosynthesis: 1, 1
- Bisphenol degradation: 1, 1
- Biosynthesis of ansamycins: 1, 2
- Glycosphingolipid biosynthesis - ganglio series: 1, 1
- Biosynthesis of vancomycin group antibiotics: 1, 1
- nylon-6 oligomer degradation: 1, 1
- citrate lyase activation: 1, 1
- L-lysine biosynthesis I: 1, 0
- L-leucine degradation I: 1, 0
- iron reduction and absorption: 1, 0

Biomass reaction Biomass Reaction: 0.4 Protein biosynthesis + 0.15 RNA transcription + 0.05 DNA replication + 0.05 Lipid + 0.2 Cofactor Pool + 20 H2O + 20 ATP => Biomass + 20 ADP + 20 Phosphate